Tyrosine metabolism in Roseibacterium elongatum DSM 19469 DFL 43
Subsystem of EMBL GEMs Roseibacterium elongatum DSM 19469 DFL 43, a genome-scale metabolic model of Roseibacterium elongatum DSM 19469 DFL 43. It holds 6 reactions and 6 genes.
The model file names no subsystems; reactions are grouped by the subsystem or pathway that their identifiers have in BiGG, VMH, KEGG or MetaCyc, so a group may be only a fragment of its pathway.

reaction | equation | compartment | EC | gene rule | PMID
4 Hydroxyphenylpyruvateoxygen oxidoreductase | 3-(4-Hydroxyphenyl)pyruvate + O2 => CO2 + Homogentisate | cytosol | 1.13.11.27 | WP_025312166.1 | -
Homogentisateoxygen 1 2 oxidoreductase  decyclizing | O2 + Homogentisate => H+ + 4 Maleylacetoacetate | cytosol | 1.13.11.5 | WP_025311086.1 | -
Maleylacetoacetate isomerase | 4 Maleylacetoacetate => 4 Fumarylacetoacetate | cytosol | 5.2.1.2 | WP_025311256.1 | -
Fumarylacetoacetase | H2O + 4 Fumarylacetoacetate => Acetoacetate + Fumarate + H+ | cytosol | 3.7.1.2 | WP_038651758.1 | -
4 carboxy 2 hydroxymuconate 6 semialdehyde dehydrogenase | H2O + NAD+ + 2-Hydroxy-5-carboxymethylmuconate-Semialdehyde => 2 H+ + NADH + 5-Carboxymethyl-2-hydroxymuconate | cytosol | 1.2.1.60 | - | -
2-hydroxyhepta-2,4-diene-1,7-dioate isomerase | 2-Hydroxyhepta-2-4-dienedioate <=> 2-Oxohept-3-ene-1,7-dioate | cytosol | - | WP_025310889.1 or WP_025312352.1 | -